One subsystem of EMBL GEMs Geobacillus thermodenitrificans NG80 2, a genome-scale metabolic model of Geobacillus thermodenitrificans NG80 2: 4 reactions and 4 genes.
The model file names no subsystems; reactions are grouped by the subsystem or pathway that their identifiers have in BiGG, VMH, KEGG or MetaCyc, so a group may be only a fragment of its pathway.

- AMP + Inorganic triphosphate <-> ADP + Diphosphate in the cytosol. Adenylate kinase (Inorganic triphosphate) (EC 2.7.4.3), encoded by GD3902_RS08490 [WP_008881924_1].
- CMP + H+ + H2O -> Ammonium + UMP in the cytosol. CMP deaminase (EC 3.5.4.12), encoded by GD3902_RS14160 [WP_008879931_1].
- ATP + Ammonium + UTP -> ADP + CTP + 2 H+ + Phosphate in the cytosol. CTP synthase  NH3 (EC 6.3.4.2), encoded by GD3902_RS09765 [WP_008880723_1].
- H+ + H2O + 5-Methylcytosine <-> Ammonium + Thymine in the cytosol. 5-Methylcytosine aminohydrolase (EC 3.5.4.1), encoded by WP_011886596.1.

Genes: GD3902_RS08490, GD3902_RS14160, GD3902_RS09765, WP_011886596.1

Subsystem: Nucleotide Metabolism